L-lysine degradation via saccharopine pathway in Paragonimus heterotremus

Class: Amino-acid degradation. Proteins placed by automatic annotation (unreviewed entries).

Other members. Genes: PHET_03637 (A0A8J4TJS9)
